MapMan bin: RNA processing > pre-RNA splicing > spliceosome-associated non-snRNP factor activities > splicing factor (PTB)
Species: Marchantia polymorpha
Database: MapMan bin assignment (MapMan store resource 538)
Identifier: 16.1.4.8
Parent bin: RNA processing > pre-RNA splicing > spliceosome-associated non-snRNP factor activities

Genes assigned to this bin (1):
- mapoly0003s0022
